Steroid biosynthesis in Aquarana catesbeiana

Class: Lipid metabolism. Proteins placed by automatic annotation (unreviewed entries).

Other members. Genes: AB205_0033090 (A0A2G9QHB1)
